MapMan bin: Cell wall organisation > pectin > rhamnogalacturonan II > biosynthesis > 1,3-alpha-D-xylosyltransferase
Species: Amborella trichopoda
Database: MapMan bin assignment (PLAZA 5.0)
Identifier: 21.3.3.1.1
Parent bin: Cell wall organisation > pectin > rhamnogalacturonan II > biosynthesis

Genes assigned to this bin (1):
- ATR1127G059
